Pathway: Oxidative phosphorylation - Ascochyta rabiei
KEGG pathway arab00190
Organism: Ascochyta rabiei (Eukaryotes > Fungi > Ascomycetes > Dothideomycetes)
Derived from the reference map by orthology, which does not show that the pathway is active here.
Class: Metabolism > Energy metabolism

[Reactions]
  Succinate + Quinone => Fumarate + Hydroquinone. Quinone + Succinate <=> Hydroquinone + Fumarate (R02164, EC 1.3.5.1). Catalysed by succinate dehydrogenase (ubiquinone) flavoprotein subunit: EKO05_0002245, EKO05_0006509; succinate dehydrogenase (ubiquinone) iron-sulfur subunit: EKO05_0008369; succinate dehydrogenase (ubiquinone) cytochrome b560 subunit: EKO05_0010004; succinate dehydrogenase (ubiquinone) membrane anchor subunit: EKO05_0003575.
  Ubiquinone + NADH + H+ => Ubiquinol + NAD+. Ubiquinone + NADH + H+ + 4 H+ <=> Ubiquinol + NAD+ + 4 H+ (R11945, EC 7.1.1.2). Catalysed by NADH dehydrogenase (ubiquinone) Fe-S protein 1: EKO05_0008622; NADH dehydrogenase (ubiquinone) Fe-S protein 2: EKO05_0002272; NADH dehydrogenase (ubiquinone) Fe-S protein 3: EKO05_0005607; NADH dehydrogenase (ubiquinone) Fe-S protein 7: EKO05_0007407; NADH dehydrogenase (ubiquinone) Fe-S protein 8: EKO05_0000204; NADH dehydrogenase (ubiquinone) flavoprotein 1: EKO05_0005787; NADH dehydrogenase (ubiquinone) flavoprotein 2: EKO05_0000606.
  Ubiquinone + Succinate <=> Ubiquinol + Fumarate (R13223, EC 1.3.5.1). Catalysed by succinate dehydrogenase (ubiquinone) flavoprotein subunit: EKO05_0002245, EKO05_0006509; succinate dehydrogenase (ubiquinone) iron-sulfur subunit: EKO05_0008369.

[Other genes on the map]
  EKO05_0009222: ndufs4 NADH dehydrogenase Fe-S protein subunit [K03937]
  EKO05_0003451: uncharacterized protein [K03938]
  EKO05_0010212: uncharacterized protein [K03939]
  EKO05_0006342: uncharacterized protein [K03946]
  EKO05_0011007: uncharacterized protein [K03949]
  EKO05_0002924: uncharacterized protein [K03950]
  EKO05_0008734: ndufa8, NADH-ubiquinone oxidoreductase complex I 19kd subunit [K03952]
  EKO05_0009786: Protein-lysine N-methyltransferase efm5 [K03953]
  EKO05_0000205: mitochondrial acyl carrier protein [K03955]
  EKO05_0009661: uncharacterized protein [K11353]
  EKO05_0003066: uncharacterized protein [K03959]
  EKO05_0007835: uncharacterized protein [K03963]
  EKO05_0003665: uncharacterized protein [K03964]
  EKO05_0009740: uncharacterized protein [K03965]
  EKO05_0007656: NADH:ubiquinone reductase (non-electrogenic) [K03885; EC 1.6.5.9]
  EKO05_0009086: NADH:ubiquinone reductase (H(+)-translocating) [K03885; EC 1.6.5.9]
  EKO05_0008998: Quinol--cytochrome-c reductase [K00411; EC 7.1.1.8]
  EKO05_0008323: cytochrome c1 [K00413]
  EKO05_0008507: ubiquinol-cytochrome c reductase core subunit 1 [K00415]
  EKO05_0005676: ubiquinol--cytochrome-c reductase subunit 6 [K00416]
  EKO05_0007247: Cytochrome b-c1 complex subunit 7 [K00417]
  EKO05_0003276: ubiquinol--cytochrome-c reductase subunit 8 [K00418]
  EKO05_0000300: qcr9 subunit 9 of the ubiquinol cytochrome-c reductase complex [K00419]
  EKO05_0004026: Heme o synthase [K02257; EC 2.5.1.141]
  EKO05_0008745: Cytochrome c oxidase subunit 5B, mitochondrial [K02263]
  EKO05_0010075: Cytochrome c oxidase subunit 6 [K02264]
  EKO05_0002612: Cytochrome c oxidase subunit 4 [K02265]
  EKO05_0004457: uncharacterized protein [K02266]
  EKO05_0006450: Cytochrome c oxidase subunit 6B [K02267]
  EKO05_0003446: Cytochrome c oxidase subunit 7A [K02269]
  EKO05_0007178: uncharacterized protein [K02272]
  EKO05_0006177: Cytochrome c oxidase assembly protein cox11, mitochondrial [K02258]
  EKO05_0010625: Cytochrome c oxidase assembly protein cox15 [K02259; EC 1.17.99.9]
  EKO05_0002079: Cytochrome c oxidase copper chaperone [K02260]
  EKO05_0006384: iso-1-cytochrome c [K08738]
  EKO05_0002352: Alpha subunit of the F1 sector of mitochondrial F1F0 ATP synthase [K02132]
  EKO05_0008741: atp2, beta subunit of the F1 sector of mitochondrial F1F0 ATP synthase [K02133; EC 7.1.2.2]
  EKO05_0002269: atp3 gamma subunit of the F1 sector of mitochondrial F1F0 ATP synthase [K02136]
  EKO05_0004516: delta subunit of the central stalk of mitochondrial F1F0 ATP synthase, atp16 [K02134]
  EKO05_0008509: uncharacterized protein [K02135]
  EKO05_0006391: ATP synthase F0 subcomplex subunit OSCP atp5 [K02137]
  EKO05_0002048: atp4 subunit B of the stator stalk of mitochondrial F1F0 ATP synthase [K02127]
  EKO05_0000967: NADH:ubiquinone reductase (H(+)-translocating) [K02128]
  EKO05_0006610: ATP synthase D subunit [K02138]
  EKO05_0002190: F1F0 ATP synthase subunit e, mitochondrial [K01549]
  EKO05_0009221: ATP synthase F chain, mitochondrial precursor [K02139]
  EKO05_0003562: ATP synthase subunit G atp20 [K02140]
  EKO05_0004993: ATP synthase F0 subcomplex subunit H atp14 [K02141]
  EKO05_0004518: atp18 subunit J of the mitochondrial F1F0 ATP synthase [K02142]
  EKO05_0010876: uncharacterized protein [K02143]
  EKO05_0010221: H(+)-transporting two-sector ATPase [K02145; EC 7.1.2.2]
  EKO05_0006320: Vacuolar ATP synthase subunit B [K02147]
  EKO05_0001274: Vacuolar ATP synthase subunit C [K02148]
  EKO05_0009045: H(+)-transporting V1 sector ATPase subunit D [K02149]
  EKO05_0006661: V-ATPase V1 sector subunit E [K02150]
  EKO05_0011206: H(+)-transporting V1 sector ATPase subunit F [K02151]
  EKO05_0003867: Triacylglycerol lipase [K02152]
  EKO05_0001444: H(+)-transporting V1 sector ATPase subunit H [K02144]
  EKO05_0005858: H(+)-transporting V0 sector ATPase subunit A [K02154]
  EKO05_0000112: v-type proton ATPase 16 kDa proteolipid subunit 2 [K02155]
  EKO05_0007728: vacuolar ATPase V0 domain subunit C [K02155]
  EKO05_0009136: uncharacterized protein [K03661]
  EKO05_0010384: H(+)-transporting V0 sector ATPase subunit D [K02146]
  EKO05_0010966: H(+)-transporting V0 sector ATPase subunit E [K02153]
  EKO05_0008752: P-type H(+)-exporting transporter [K01535; EC 7.1.2.1]
  EKO05_0001915: Inorganic diphosphatase [K01507; EC 3.6.1.1]

[Modules complete in this genome]
  NADH dehydrogenase (ubiquinone) Fe-S protein/flavoprotein complex, mitochondria (M00143)
  Succinate dehydrogenase (ubiquinone) (M00148)
